One subsystem of EMBL GEMs Arthrobacter woluwensis DSM 10495, a genome-scale metabolic model of Arthrobacter woluwensis DSM 10495: 3 reactions and 5 genes.
The model file names no subsystems; reactions are grouped by the subsystem or pathway that their identifiers have in BiGG, VMH, KEGG or MetaCyc, so a group may be only a fragment of its pathway.

1. Alcohol dehydrogenase  glycerol  NADP, EC 1.1.1.72
   D-Glyceraldehyde + H+ + Nicotinamide adenine dinucleotide phosphate - reduced -> Glycerol + Nicotinamide adenine dinucleotide phosphate  (cytosol)
   Genes: WP_066211665.1 or WP_066212297.1

2. Dihydroxyacetone kinase, EC 2.7.1.29
   ATP + Dihydroxyacetone -> ADP + Dihydroxyacetone phosphate + H+  (cytosol)
   Genes: WP_066212643.1

3. D-Glyceraldehyde dehydrogenase, EC 1.2.1.3
   D-Glyceraldehyde + H2O + Nicotinamide adenine dinucleotide -> (R)-Glycerate + 2 H+ + Nicotinamide adenine dinucleotide - reduced  (cytosol)
   Genes: WP_066211288.1 or WP_066216381.1

Genes: WP_066211665.1, WP_066212297.1, WP_066212643.1, WP_066211288.1, WP_066216381.1

Subsystem: Glycerolipid metabolism